Pathway: Oxidative phosphorylation - Acaryochloris sp. 'Moss Beach'
KEGG pathway acam00190
Organism: Acaryochloris sp. 'Moss Beach' (Prokaryotes > Bacteria > Cyanobacteriota > Acaryochloris)
Derived from the reference map by orthology, which does not show that the pathway is active here.
Class: Metabolism > Energy metabolism

## Reactions
- Succinate + Quinone => Fumarate + Hydroquinone. Quinone + Succinate <=> Hydroquinone + Fumarate (R02164, EC 1.3.5.1). Catalysed by succinate dehydrogenase flavoprotein subunit: HRE53_11010; succinate dehydrogenase iron-sulfur subunit: HRE53_15005; succinate dehydrogenase cytochrome b subunit: HRE53_01885.
- Ubiquinone + NADH + H+ => Ubiquinol + NAD+. Ubiquinone + NADH + H+ + 4 H+ <=> Ubiquinol + NAD+ + 4 H+ (R11945, EC 7.1.1.2). Catalysed by NADH-quinone oxidoreductase subunit L: nuoL (HRE53_08360); NADH-quinone oxidoreductase subunit M: HRE53_08355; NAD(P)H-quinone oxidoreductase subunit 1: nuoH (HRE53_08475); NAD(P)H-quinone oxidoreductase subunit 2: HRE53_07990; NAD(P)H-quinone oxidoreductase subunit 3: ndhC (HRE53_00465); NAD(P)H-quinone oxidoreductase subunit 4: ndhD1 (HRE53_10000), HRE53_22970, HRE53_25265; NAD(P)H-quinone oxidoreductase subunit 4L: nuoK (HRE53_08490); NAD(P)H-quinone oxidoreductase subunit 5: HRE53_09995, HRE53_22975; NAD(P)H-quinone oxidoreductase subunit 6: HRE53_08485; NAD(P)H-quinone oxidoreductase subunit H: HRE53_13390; NAD(P)H-quinone oxidoreductase subunit I: ndhI (HRE53_08480); NAD(P)H-quinone oxidoreductase subunit J: HRE53_00470; NAD(P)H-quinone oxidoreductase subunit K: HRE53_05015; NAD(P)H-quinone oxidoreductase subunit L: ndhL (HRE53_04905); NAD(P)H-quinone oxidoreductase subunit M: HRE53_25770; NAD(P)H-quinone oxidoreductase subunit N: HRE53_06165; bidirectional [NiFe] hydrogenase diaphorase subunit: hoxE (HRE53_28860); bidirectional [NiFe] hydrogenase diaphorase subunit: HRE53_28865; bidirectional [NiFe] hydrogenase diaphorase subunit: hoxU (HRE53_28880).

## Other genes on the map
- HRE53_04525: NAD(P)/FAD-dependent oxidoreductase [K03885; EC 1.6.5.9]
- HRE53_19340: heme o synthase [K02257; EC 2.5.1.141]
- HRE53_19360: heme-copper oxidase subunit III [K02276; EC 7.1.1.9]
- ctaD (HRE53_19355): cytochrome c oxidase subunit I [K02274; EC 7.1.1.9]
- HRE53_19350: cytochrome c oxidase subunit II [K02275; EC 7.1.1.9]
- HRE53_19345: heme A synthase [K02259; EC 1.17.99.9]
- HRE53_24885: cytochrome ubiquinol oxidase subunit I [K00425; EC 7.1.1.7]
- cydB (HRE53_24880): cytochrome d ubiquinol oxidase subunit II [K00426; EC 7.1.1.7]
- atpA (HRE53_02415): F0F1 ATP synthase subunit alpha [K02111; EC 7.1.2.2, 7.2.2.1]
- atpD (HRE53_23130): F0F1 ATP synthase subunit beta [K02112; EC 7.1.2.2, 7.2.2.1]
- HRE53_28780: F0F1 ATP synthase subunit beta [K02112; EC 7.1.2.2, 7.2.2.1]
- HRE53_02410: F0F1 ATP synthase subunit gamma [K02115]
- HRE53_28825: F0F1 ATP synthase subunit gamma [K02115]
- HRE53_02420: F0F1 ATP synthase subunit delta [K02113]
- HRE53_23135: F0F1 ATP synthase subunit epsilon [K02114]
- HRE53_28785: F0F1 ATP synthase subunit epsilon [K02114]
- HRE53_02440: F0F1 ATP synthase subunit A [K02108]
- HRE53_28805: F0F1 ATP synthase subunit A [K02108]
- HRE53_02425: F0F1 ATP synthase subunit B [K02109]
- HRE53_02430: F0F1 ATP synthase subunit B' [K02109]
- HRE53_28815: F0F1 ATP synthase subunit B [K02109]
- atpE (HRE53_02435): ATP synthase F0 subunit C [K02110]
- HRE53_28810: F0F1 ATP synthase subunit C [K02110]
- HRE53_09200: inorganic diphosphatase [K01507; EC 3.6.1.1]
- ppk1 (HRE53_17025): polyphosphate kinase 1 [K00937; EC 2.7.4.1]
- ppk2 (HRE53_00515): polyphosphate kinase 2 [K22468; EC 2.7.4.34]

## Modules complete in this genome
- NAD(P)H:quinone oxidoreductase, chloroplasts and cyanobacteria (M00145)
- Cytochrome c oxidase, prokaryotes (M00155)
- F-type ATPase, prokaryotes and chloroplasts (M00157)
